L-histidine biosynthesis in Wolinella succinogenes DSM 1740

Class: Amino-acid biosynthesis. Proteins placed by automatic annotation (unreviewed entries).

Sub-pathway: L-histidine from 5-phospho-alpha-D-ribose 1-diphosphate
Step 8 of 9: histidinol-phosphatase (EC 3.1.3.15). Genes: WS0471 (Q7MA52)
  L-histidinol phosphate + H2O = L-histidinol + phosphate [RHEA:14465]
